L-lysine biosynthesis via DAP pathway in Gossypium gossypioides

Class: Amino-acid biosynthesis. Proteins placed by automatic annotation (unreviewed entries).

Sub-pathway: (S)-tetrahydrodipicolinate from L-aspartate
Step 3 of 4: 4-hydroxy-tetrahydrodipicolinate synthase (EC 4.3.3.7). Genes: Gogos_010465 (A0A7J9BLA0), Gogos_006260 (A0A7J9C5G3)
  L-aspartate 4-semialdehyde + pyruvate = (2S,4S)-4-hydroxy-2,3,4,5-tetrahydrodipicolinate + H2O + H(+) [RHEA:34171]

Sub-pathway: DL-2,6-diaminopimelate from LL-2,6-diaminopimelate
Step 1 of 1: diaminopimelate epimerase (EC 5.1.1.7). Genes: Gogos_009442 (A0A7J9CEU4)
  (2S,6S)-2,6-diaminopimelate = meso-2,6-diaminopimelate [RHEA:15393]
